Organism: Oryza sativa ssp. indica
Source: MapMan bin assignment (PLAZA 5.0)

Subunit a (3):
OsR498G0102276700.01, OsR498G0305587100.01, OsR498G1018295100.01

Subunit c (6):
OsR498G1119484400.01, OsR498G0204088600.01, OsR498G0102745100.01, OsR498G0509572800.01, OsR498G0101518900.01, OsR498G1221019400.01

Subunit d (1):
OsR498G0101425200.01

MapMan bin: Solute transport > primary active transport > V-type ATPase complex > membrane V0 subcomplex
Identifier: 24.1.1.1
Parent bin: Solute transport > primary active transport > V-type ATPase complex
Child terms with annotated genes: Solute transport > primary active transport > V-type ATPase complex > membrane V0 subcomplex > subunit a (3); Solute transport > primary active transport > V-type ATPase complex > membrane V0 subcomplex > subunit c (6); Solute transport > primary active transport > V-type ATPase complex > membrane V0 subcomplex > subunit d (1)
